Heme O biosynthesis in Corynebacterium hindlerae

Class: Porphyrin-containing compound metabolism. Proteins placed by automatic annotation (unreviewed entries).

Sub-pathway: heme O from protoheme
Step 1 of 1: heme o synthase (EC 2.5.1.141). Genes: ctaB (HW450_00925, A0A7G5FFG7)
  heme b + (2E,6E)-farnesyl diphosphate + H2O = Fe(II)-heme o + diphosphate [RHEA:28070]
